Organism: Actinidia chinensis
Source: MapMan bin assignment (PLAZA 5.0)

Genes assigned to this bin (1):
- Actinidia11176

MapMan bin: Vesicle trafficking > post-Golgi trafficking > vesicle tethering > RAB-GTPase guanyl-nucleotide exchange > RAB-H1 GTPase nucleotide exchange factor (LOT)
Identifier: 22.3.4.3.1
Parent bin: Vesicle trafficking > post-Golgi trafficking > vesicle tethering > RAB-GTPase guanyl-nucleotide exchange
